Organism: Coptis chinensis. Proteins placed by automatic annotation (unreviewed entries).

Other members. Genes: IFM89_020647 (A0A835IDY0)

Pathway: phospholipid metabolism (lipid metabolism) in Coptis chinensis.
